A KEGG organism pathway
Organism: Gadus morhua (Atlantic cod) (Eukaryotes > Animals > Fishes > other Teleostei) (part 1 of 2)
Projected from a reference pathway through KEGG orthologs, so not all of it need apply to this organism.

[Genes]
115528982: 5S ribosomal RNA [K01981]
115528991: 5S ribosomal RNA [K01981]
115529002: 5S ribosomal RNA [K01981]
115529013: 5S ribosomal RNA [K01981]
115530045: 5S ribosomal RNA [K01981]
115530071: 5S ribosomal RNA [K01981]
115530082: 5S ribosomal RNA [K01981]
115532678: 5S ribosomal RNA [K01981]
115532688: 5S ribosomal RNA [K01981]
115532694: 5S ribosomal RNA [K01981]
115532695: 5S ribosomal RNA [K01981]
115533732: 5S ribosomal RNA [K01981]
115533733: 5S ribosomal RNA [K01981]
115533734: 5S ribosomal RNA [K01981]
115533735: 5S ribosomal RNA [K01981]
115533736: 5S ribosomal RNA [K01981]
115533738: 5S ribosomal RNA [K01981]
115533739: 5S ribosomal RNA [K01981]
115533740: 5S ribosomal RNA [K01981]
115533741: 5S ribosomal RNA [K01981]
115533742: 5S ribosomal RNA [K01981]
115533744: 5S ribosomal RNA [K01981]
115533753: 5S ribosomal RNA [K01981]
115533761: 5S ribosomal RNA [K01981]
115533763: 5S ribosomal RNA [K01981]
115534918: 5S ribosomal RNA [K01981]
115536389: 5S ribosomal RNA [K01981]
115536400: 5S ribosomal RNA [K01981]
115537798: 5S ribosomal RNA [K01981]
115537799: 5S ribosomal RNA [K01981]
115537800: 5S ribosomal RNA [K01981]
115537801: 5S ribosomal RNA [K01981]
115537803: 5S ribosomal RNA [K01981]
115537804: 5S ribosomal RNA [K01981]
115537805: 5S ribosomal RNA [K01981]
115537806: 5S ribosomal RNA [K01981]
115537807: 5S ribosomal RNA [K01981]
115537808: 5S ribosomal RNA [K01981]
115537809: 5S ribosomal RNA [K01981]
115537810: 5S ribosomal RNA [K01981]
115537811: 5S ribosomal RNA [K01981]
115537812: 5S ribosomal RNA [K01981]
115537814: 5S ribosomal RNA [K01981]
115537815: 5S ribosomal RNA [K01981]
115537816: 5S ribosomal RNA [K01981]
115537817: 5S ribosomal RNA [K01981]
115537818: 5S ribosomal RNA [K01981]
115537819: 5S ribosomal RNA [K01981]
115537820: 5S ribosomal RNA [K01981]
115537821: 5S ribosomal RNA [K01981]
115537822: 5S ribosomal RNA [K01981]
115537823: 5S ribosomal RNA [K01981]
115537825: 5S ribosomal RNA [K01981]
115537826: 5S ribosomal RNA [K01981]
115537827: 5S ribosomal RNA [K01981]
115537828: 5S ribosomal RNA [K01981]
115537829: 5S ribosomal RNA [K01981]
115537830: 5S ribosomal RNA [K01981]
115537831: 5S ribosomal RNA [K01981]
115537832: 5S ribosomal RNA [K01981]
115537833: 5S ribosomal RNA [K01981]
115537834: 5S ribosomal RNA [K01981]
115537835: 5S ribosomal RNA [K01981]
115537836: 5S ribosomal RNA [K01981]
115537837: 5S ribosomal RNA [K01981]
115537838: 5S ribosomal RNA [K01981]
115537839: 5S ribosomal RNA [K01981]
115537840: 5S ribosomal RNA [K01981]
115537841: 5S ribosomal RNA [K01981]
115537842: 5S ribosomal RNA [K01981]
115537843: 5S ribosomal RNA [K01981]
115537851: 5S ribosomal RNA [K01981]
115537855: 5S ribosomal RNA [K01981]
115537856: 5S ribosomal RNA [K01981]
115537859: 5S ribosomal RNA [K01981]
115537863: 5S ribosomal RNA [K01981]
115537864: 5S ribosomal RNA [K01981]
115537866: 5S ribosomal RNA [K01981]
115537867: 5S ribosomal RNA [K01981]
115537868: 5S ribosomal RNA [K01981]
115537869: 5S ribosomal RNA [K01981]
115537870: 5S ribosomal RNA [K01981]
115537871: 5S ribosomal RNA [K01981]
115537872: 5S ribosomal RNA [K01981]
115537873: 5S ribosomal RNA [K01981]
115537874: 5S ribosomal RNA [K01981]
115537875: 5S ribosomal RNA [K01981]
115537876: 5S ribosomal RNA [K01981]
115537877: 5S ribosomal RNA [K01981]
115537878: 5S ribosomal RNA [K01981]
115537879: 5S ribosomal RNA [K01981]
115537880: 5S ribosomal RNA [K01981]
115537882: 5S ribosomal RNA [K01981]
115537883: 5S ribosomal RNA [K01981]
115537884: 5S ribosomal RNA [K01981]
115537885: 5S ribosomal RNA [K01981]
115537886: 5S ribosomal RNA [K01981]
115537887: 5S ribosomal RNA [K01981]
115537888: 5S ribosomal RNA [K01981]
115537889: 5S ribosomal RNA [K01981]
115537890: 5S ribosomal RNA [K01981]
115537891: 5S ribosomal RNA [K01981]
115537892: 5S ribosomal RNA [K01981]
115537893: 5S ribosomal RNA [K01981]
115537894: 5S ribosomal RNA [K01981]
115537895: 5S ribosomal RNA [K01981]
115537896: 5S ribosomal RNA [K01981]
115537897: 5S ribosomal RNA [K01981]
115537898: 5S ribosomal RNA [K01981]
115537899: 5S ribosomal RNA [K01981]
115537900: 5S ribosomal RNA [K01981]
115537901: 5S ribosomal RNA [K01981]
115537902: 5S ribosomal RNA [K01981]
115537903: 5S ribosomal RNA [K01981]
115537904: 5S ribosomal RNA [K01981]
115537905: 5S ribosomal RNA [K01981]
115538043: 5S ribosomal RNA [K01981]
115538044: 5S ribosomal RNA [K01981]
115538046: 5S ribosomal RNA [K01981]
115538047: 5S ribosomal RNA [K01981]
115538048: 5S ribosomal RNA [K01981]
115538049: 5S ribosomal RNA [K01981]
115538050: 5S ribosomal RNA [K01981]
115538051: 5S ribosomal RNA [K01981]
115538052: 5S ribosomal RNA [K01981]
115538053: 5S ribosomal RNA [K01981]
115538054: 5S ribosomal RNA [K01981]
115538055: 5S ribosomal RNA [K01981]
115538057: 5S ribosomal RNA [K01981]
115538058: 5S ribosomal RNA [K01981]
115538059: 5S ribosomal RNA [K01981]
115538060: 5S ribosomal RNA [K01981]
115538061: 5S ribosomal RNA [K01981]
115538062: 5S ribosomal RNA [K01981]
115538063: 5S ribosomal RNA [K01981]
115538064: 5S ribosomal RNA [K01981]
115538065: 5S ribosomal RNA [K01981]
115538066: 5S ribosomal RNA [K01981]
115538068: 5S ribosomal RNA [K01981]
115538069: 5S ribosomal RNA [K01981]
115538070: 5S ribosomal RNA [K01981]
115538071: 5S ribosomal RNA [K01981]
115538072: 5S ribosomal RNA [K01981]
115538073: 5S ribosomal RNA [K01981]
115538074: 5S ribosomal RNA [K01981]
115538075: 5S ribosomal RNA [K01981]
115538076: 5S ribosomal RNA [K01981]
115538077: 5S ribosomal RNA [K01981]
115538079: 5S ribosomal RNA [K01981]
115538080: 5S ribosomal RNA [K01981]
115538081: 5S ribosomal RNA [K01981]
115538082: 5S ribosomal RNA [K01981]
115538083: 5S ribosomal RNA [K01981]
115538084: 5S ribosomal RNA [K01981]
115538085: 5S ribosomal RNA [K01981]
115538086: 5S ribosomal RNA [K01981]
115538087: 5S ribosomal RNA [K01981]
115538088: 5S ribosomal RNA [K01981]
115538090: 5S ribosomal RNA [K01981]
115538091: 5S ribosomal RNA [K01981]
115538092: 5S ribosomal RNA [K01981]
115538093: 5S ribosomal RNA [K01981]
115538094: 5S ribosomal RNA [K01981]
115538095: 5S ribosomal RNA [K01981]
115538096: 5S ribosomal RNA [K01981]
115538097: 5S ribosomal RNA [K01981]
115538098: 5S ribosomal RNA [K01981]
115538099: 5S ribosomal RNA [K01981]
115538101: 5S ribosomal RNA [K01981]
115538102: 5S ribosomal RNA [K01981]
115538103: 5S ribosomal RNA [K01981]
115538104: 5S ribosomal RNA [K01981]
115538105: 5S ribosomal RNA [K01981]
115538106: 5S ribosomal RNA [K01981]
115538107: 5S ribosomal RNA [K01981]
115538108: 5S ribosomal RNA [K01981]
115538109: 5S ribosomal RNA [K01981]
115538110: 5S ribosomal RNA [K01981]
115538112: 5S ribosomal RNA [K01981]
115538113: 5S ribosomal RNA [K01981]
115538114: 5S ribosomal RNA [K01981]
115538115: 5S ribosomal RNA [K01981]
115538116: 5S ribosomal RNA [K01981]
115538117: 5S ribosomal RNA [K01981]
115538118: 5S ribosomal RNA [K01981]
115538119: 5S ribosomal RNA [K01981]
115538120: 5S ribosomal RNA [K01981]
115538121: 5S ribosomal RNA [K01981]
115538123: 5S ribosomal RNA [K01981]
115538124: 5S ribosomal RNA [K01981]
115538125: 5S ribosomal RNA [K01981]
115538126: 5S ribosomal RNA [K01981]
115538127: 5S ribosomal RNA [K01981]
115538128: 5S ribosomal RNA [K01981]
115538129: 5S ribosomal RNA [K01981]
115538130: 5S ribosomal RNA [K01981]
115538131: 5S ribosomal RNA [K01981]
115538132: 5S ribosomal RNA [K01981]
115538134: 5S ribosomal RNA [K01981]
115538135: 5S ribosomal RNA [K01981]
115538136: 5S ribosomal RNA [K01981]
115538137: 5S ribosomal RNA [K01981]
115538138: 5S ribosomal RNA [K01981]
115538139: 5S ribosomal RNA [K01981]
115538140: 5S ribosomal RNA [K01981]
115538141: 5S ribosomal RNA [K01981]
115538142: 5S ribosomal RNA [K01981]
115538143: 5S ribosomal RNA [K01981]
115538144: 5S ribosomal RNA [K01981]
115538145: 5S ribosomal RNA [K01981]
115538146: 5S ribosomal RNA [K01981]
115538147: 5S ribosomal RNA [K01981]
115538148: 5S ribosomal RNA [K01981]
115538150: 5S ribosomal RNA [K01981]
115538151: 5S ribosomal RNA [K01981]
115538152: 5S ribosomal RNA [K01981]
115538153: 5S ribosomal RNA [K01981]
115538154: 5S ribosomal RNA [K01981]
115538155: 5S ribosomal RNA [K01981]
115538156: 5S ribosomal RNA [K01981]
115538157: 5S ribosomal RNA [K01981]
115538158: 5S ribosomal RNA [K01981]
115538159: 5S ribosomal RNA [K01981]
115538164: 5S ribosomal RNA [K01981]
115538165: 5S ribosomal RNA [K01981]
115538166: 5S ribosomal RNA [K01981]
115538167: 5S ribosomal RNA [K01981]
115538168: 5S ribosomal RNA [K01981]
115538169: 5S ribosomal RNA [K01981]
115538170: 5S ribosomal RNA [K01981]
115538171: 5S ribosomal RNA [K01981]
115538172: 5S ribosomal RNA [K01981]
115538173: 5S ribosomal RNA [K01981]
115538174: 5S ribosomal RNA [K01981]
115538176: 5S ribosomal RNA [K01981]
115538177: 5S ribosomal RNA [K01981]
115538178: 5S ribosomal RNA [K01981]
115538179: 5S ribosomal RNA [K01981]
115538180: 5S ribosomal RNA [K01981]
115538181: 5S ribosomal RNA [K01981]
115538182: 5S ribosomal RNA [K01981]
115538183: 5S ribosomal RNA [K01981]
115538184: 5S ribosomal RNA [K01981]
115538185: 5S ribosomal RNA [K01981]
115538186: 5S ribosomal RNA [K01981]
115538187: 5S ribosomal RNA [K01981]
115538188: 5S ribosomal RNA [K01981]
115538189: 5S ribosomal RNA [K01981]
115538190: 5S ribosomal RNA [K01981]
115538191: 5S ribosomal RNA [K01981]
115538192: 5S ribosomal RNA [K01981]
115538193: 5S ribosomal RNA [K01981]
115538194: 5S ribosomal RNA [K01981]
115538195: 5S ribosomal RNA [K01981]
115538196: 5S ribosomal RNA [K01981]
115538197: 5S ribosomal RNA [K01981]
115538198: 5S ribosomal RNA [K01981]
115538199: 5S ribosomal RNA [K01981]
115538200: 5S ribosomal RNA [K01981]
115538201: 5S ribosomal RNA [K01981]
115538202: 5S ribosomal RNA [K01981]
115538203: 5S ribosomal RNA [K01981]
115538279: 5S ribosomal RNA [K01981]
115538280: 5S ribosomal RNA [K01981]
115538281: 5S ribosomal RNA [K01981]
115538282: 5S ribosomal RNA [K01981]
115538283: 5S ribosomal RNA [K01981]
115538284: 5S ribosomal RNA [K01981]
115538285: 5S ribosomal RNA [K01981]
115538286: 5S ribosomal RNA [K01981]
115538287: 5S ribosomal RNA [K01981]
115538288: 5S ribosomal RNA [K01981]
115538289: 5S ribosomal RNA [K01981]
115538290: 5S ribosomal RNA [K01981]
115538291: 5S ribosomal RNA [K01981]
115538293: 5S ribosomal RNA [K01981]
115538294: 5S ribosomal RNA [K01981]
115538295: 5S ribosomal RNA [K01981]
115538296: 5S ribosomal RNA [K01981]
115538297: 5S ribosomal RNA [K01981]
115538298: 5S ribosomal RNA [K01981]
115538299: 5S ribosomal RNA [K01981]
115538300: 5S ribosomal RNA [K01981]
115538301: 5S ribosomal RNA [K01981]
115538302: 5S ribosomal RNA [K01981]
115538303: 5S ribosomal RNA [K01981]
115538304: 5S ribosomal RNA [K01981]
115538305: 5S ribosomal RNA [K01981]
115538306: 5S ribosomal RNA [K01981]
115538307: 5S ribosomal RNA [K01981]
115538308: 5S ribosomal RNA [K01981]
115538309: 5S ribosomal RNA [K01981]
115538310: 5S ribosomal RNA [K01981]
115538311: 5S ribosomal RNA [K01981]
115538312: 5S ribosomal RNA [K01981]
115538313: 5S ribosomal RNA [K01981]
115538314: 5S ribosomal RNA [K01981]
115538315: 5S ribosomal RNA [K01981]
115538316: 5S ribosomal RNA [K01981]
115538317: 5S ribosomal RNA [K01981]
115538319: 5S ribosomal RNA [K01981]
115538320: 5S ribosomal RNA [K01981]
115538321: 5S ribosomal RNA [K01981]
115538322: 5S ribosomal RNA [K01981]
115538323: 5S ribosomal RNA [K01981]
115538324: 5S ribosomal RNA [K01981]
115538325: 5S ribosomal RNA [K01981]
115538326: 5S ribosomal RNA [K01981]
115538327: 5S ribosomal RNA [K01981]
115538328: 5S ribosomal RNA [K01981]
115538329: 5S ribosomal RNA [K01981]
115538330: 5S ribosomal RNA [K01981]
115538331: 5S ribosomal RNA [K01981]
115538332: 5S ribosomal RNA [K01981]
115538333: 5S ribosomal RNA [K01981]
115538335: 5S ribosomal RNA [K01981]
115538336: 5S ribosomal RNA [K01981]
115538337: 5S ribosomal RNA [K01981]
115538338: 5S ribosomal RNA [K01981]
115538339: 5S ribosomal RNA [K01981]
115538340: 5S ribosomal RNA [K01981]
115538341: 5S ribosomal RNA [K01981]
115538342: 5S ribosomal RNA [K01981]
115538343: 5S ribosomal RNA [K01981]
115538344: 5S ribosomal RNA [K01981]
115538345: 5S ribosomal RNA [K01981]
115538346: 5S ribosomal RNA [K01981]
115538355: 5S ribosomal RNA [K01981]
115538357: 5S ribosomal RNA [K01981]
115538358: 5S ribosomal RNA [K01981]
115538359: 5S ribosomal RNA [K01981]
115538360: 5S ribosomal RNA [K01981]
115538361: 5S ribosomal RNA [K01981]
115538362: 5S ribosomal RNA [K01981]
115538363: 5S ribosomal RNA [K01981]
115538364: 5S ribosomal RNA [K01981]
115538365: 5S ribosomal RNA [K01981]
115538367: 5S ribosomal RNA [K01981]
115538368: 5S ribosomal RNA [K01981]
115538369: 5S ribosomal RNA [K01981]
115538370: 5S ribosomal RNA [K01981]
115538371: 5S ribosomal RNA [K01981]
115538372: 5S ribosomal RNA [K01981]
115538373: 5S ribosomal RNA [K01981]
115538374: 5S ribosomal RNA [K01981]
115538375: 5S ribosomal RNA [K01981]
115538376: 5S ribosomal RNA [K01981]
115538378: 5S ribosomal RNA [K01981]
115538379: 5S ribosomal RNA [K01981]
115538380: 5S ribosomal RNA [K01981]
115538381: 5S ribosomal RNA [K01981]
115538382: 5S ribosomal RNA [K01981]
115538383: 5S ribosomal RNA [K01981]
115538384: 5S ribosomal RNA [K01981]
115538385: 5S ribosomal RNA [K01981]
115538386: 5S ribosomal RNA [K01981]
115538387: 5S ribosomal RNA [K01981]
115538388: 5S ribosomal RNA [K01981]
115538389: 5S ribosomal RNA [K01981]
115538390: 5S ribosomal RNA [K01981]
115538391: 5S ribosomal RNA [K01981]
115538392: 5S ribosomal RNA [K01981]
115538394: 5S ribosomal RNA [K01981]
115538395: 5S ribosomal RNA [K01981]
115538396: 5S ribosomal RNA [K01981]
115538397: 5S ribosomal RNA [K01981]
115538398: 5S ribosomal RNA [K01981]
115538399: 5S ribosomal RNA [K01981]
115538400: 5S ribosomal RNA [K01981]
115538401: 5S ribosomal RNA [K01981]
115538479: 5S ribosomal RNA [K01981]
115538480: 5S ribosomal RNA [K01981]
115538481: 5S ribosomal RNA [K01981]
115538482: 5S ribosomal RNA [K01981]
115538483: 5S ribosomal RNA [K01981]
115538484: 5S ribosomal RNA [K01981]
115538485: 5S ribosomal RNA [K01981]
115538486: 5S ribosomal RNA [K01981]
115538487: 5S ribosomal RNA [K01981]
115538488: 5S ribosomal RNA [K01981]
115538490: 5S ribosomal RNA [K01981]
115538491: 5S ribosomal RNA [K01981]
115538492: 5S ribosomal RNA [K01981]
115538493: 5S ribosomal RNA [K01981]
115538494: 5S ribosomal RNA [K01981]
115538495: 5S ribosomal RNA [K01981]
115538496: 5S ribosomal RNA [K01981]
115538497: 5S ribosomal RNA [K01981]
115538498: 5S ribosomal RNA [K01981]
115538499: 5S ribosomal RNA [K01981]
115538501: 5S ribosomal RNA [K01981]
115538502: 5S ribosomal RNA [K01981]
115538503: 5S ribosomal RNA [K01981]
115538504: 5S ribosomal RNA [K01981]
115538505: 5S ribosomal RNA [K01981]
115538507: 5S ribosomal RNA [K01981]
115538508: 5S ribosomal RNA [K01981]
115538509: 5S ribosomal RNA [K01981]
115538510: 5S ribosomal RNA [K01981]
115538511: 5S ribosomal RNA [K01981]
115538512: 5S ribosomal RNA [K01981]
115538513: 5S ribosomal RNA [K01981]
115538520: 5S ribosomal RNA [K01981]
115538521: 5S ribosomal RNA [K01981]
115538523: 5S ribosomal RNA [K01981]
115538524: 5S ribosomal RNA [K01981]
115538525: 5S ribosomal RNA [K01981]
115538526: 5S ribosomal RNA [K01981]
115538527: 5S ribosomal RNA [K01981]
115538528: 5S ribosomal RNA [K01981]
115538529: 5S ribosomal RNA [K01981]
115538530: 5S ribosomal RNA [K01981]
115538531: 5S ribosomal RNA [K01981]
115538532: 5S ribosomal RNA [K01981]
115538533: 5S ribosomal RNA [K01981]
115538534: 5S ribosomal RNA [K01981]
115538535: 5S ribosomal RNA [K01981]
115538536: 5S ribosomal RNA [K01981]
115538537: 5S ribosomal RNA [K01981]
115538538: 5S ribosomal RNA [K01981]
115538539: 5S ribosomal RNA [K01981]
115538540: 5S ribosomal RNA [K01981]
115538541: 5S ribosomal RNA [K01981]
115538542: 5S ribosomal RNA [K01981]
115538543: 5S ribosomal RNA [K01981]
115538544: 5S ribosomal RNA [K01981]
115538545: 5S ribosomal RNA [K01981]
115538546: 5S ribosomal RNA [K01981]
115538547: 5S ribosomal RNA [K01981]
115538548: 5S ribosomal RNA [K01981]
115538549: 5S ribosomal RNA [K01981]
115538550: 5S ribosomal RNA [K01981]
115538551: 5S ribosomal RNA [K01981]
115538552: 5S ribosomal RNA [K01981]
115538553: 5S ribosomal RNA [K01981]
115538554: 5S ribosomal RNA [K01981]
115538555: 5S ribosomal RNA [K01981]
115538556: 5S ribosomal RNA [K01981]
115538557: 5S ribosomal RNA [K01981]
115538559: 5S ribosomal RNA [K01981]
115538560: 5S ribosomal RNA [K01981]
115538561: 5S ribosomal RNA [K01981]
115538562: 5S ribosomal RNA [K01981]
115538563: 5S ribosomal RNA [K01981]
115538564: 5S ribosomal RNA [K01981]
115538565: 5S ribosomal RNA [K01981]
115538566: 5S ribosomal RNA [K01981]
115538567: 5S ribosomal RNA [K01981]
115538583: 5S ribosomal RNA [K01981]
115538584: 5S ribosomal RNA [K01981]
115538585: 5S ribosomal RNA [K01981]
115538586: 5S ribosomal RNA [K01981]
115538587: 5S ribosomal RNA [K01981]
115538588: 5S ribosomal RNA [K01981]
115538589: 5S ribosomal RNA [K01981]
115538591: 5S ribosomal RNA [K01981]
115538592: 5S ribosomal RNA [K01981]
115538593: 5S ribosomal RNA [K01981]
115538594: 5S ribosomal RNA [K01981]
115538595: 5S ribosomal RNA [K01981]
115538596: 5S ribosomal RNA [K01981]
115538597: 5S ribosomal RNA [K01981]
115538598: 5S ribosomal RNA [K01981]
115538599: 5S ribosomal RNA [K01981]
115538600: 5S ribosomal RNA [K01981]
115538601: 5S ribosomal RNA [K01981]
115538602: 5S ribosomal RNA [K01981]
115538603: 5S ribosomal RNA [K01981]
115538604: 5S ribosomal RNA [K01981]
115538605: 5S ribosomal RNA [K01981]
115538606: 5S ribosomal RNA [K01981]
115538607: 5S ribosomal RNA [K01981]
115538608: 5S ribosomal RNA [K01981]
115538609: 5S ribosomal RNA [K01981]
115538610: 5S ribosomal RNA [K01981]
115538611: 5S ribosomal RNA [K01981]
115538612: 5S ribosomal RNA [K01981]
115538613: 5S ribosomal RNA [K01981]
115538614: 5S ribosomal RNA [K01981]
115538615: 5S ribosomal RNA [K01981]
115538616: 5S ribosomal RNA [K01981]
115538617: 5S ribosomal RNA [K01981]
115538618: 5S ribosomal RNA [K01981]
115538619: 5S ribosomal RNA [K01981]
115538620: 5S ribosomal RNA [K01981]
115538621: 5S ribosomal RNA [K01981]
115538622: 5S ribosomal RNA [K01981]
115538623: 5S ribosomal RNA [K01981]
115538624: 5S ribosomal RNA [K01981]
115538625: 5S ribosomal RNA [K01981]
115538626: 5S ribosomal RNA [K01981]
115538627: 5S ribosomal RNA [K01981]
115538628: 5S ribosomal RNA [K01981]
115538629: 5S ribosomal RNA [K01981]
115538630: 5S ribosomal RNA [K01981]
115538631: 5S ribosomal RNA [K01981]
115538632: 5S ribosomal RNA [K01981]
115538633: 5S ribosomal RNA [K01981]
115538634: 5S ribosomal RNA [K01981]
115538635: 5S ribosomal RNA [K01981]
115538636: 5S ribosomal RNA [K01981]
115538637: 5S ribosomal RNA [K01981]
115538638: 5S ribosomal RNA [K01981]
115538701: 5S ribosomal RNA [K01981]
115538702: 5S ribosomal RNA [K01981]
115538703: 5S ribosomal RNA [K01981]
115538704: 5S ribosomal RNA [K01981]
115538705: 5S ribosomal RNA [K01981]
115538706: 5S ribosomal RNA [K01981]
115538707: 5S ribosomal RNA [K01981]
115538708: 5S ribosomal RNA [K01981]
115538712: 5S ribosomal RNA [K01981]
115538713: 5S ribosomal RNA [K01981]
115538714: 5S ribosomal RNA [K01981]
115538715: 5S ribosomal RNA [K01981]
115538716: 5S ribosomal RNA [K01981]
115538717: 5S ribosomal RNA [K01981]
115538718: 5S ribosomal RNA [K01981]
115538719: 5S ribosomal RNA [K01981]
115538720: 5S ribosomal RNA [K01981]
115538721: 5S ribosomal RNA [K01981]
115538722: 5S ribosomal RNA [K01981]
115538723: 5S ribosomal RNA [K01981]
115538724: 5S ribosomal RNA [K01981]
115538725: 5S ribosomal RNA [K01981]
115538726: 5S ribosomal RNA [K01981]
115538727: 5S ribosomal RNA [K01981]
115538728: 5S ribosomal RNA [K01981]
115538729: 5S ribosomal RNA [K01981]
115538730: 5S ribosomal RNA [K01981]
115538731: 5S ribosomal RNA [K01981]
115538732: 5S ribosomal RNA [K01981]
115538733: 5S ribosomal RNA [K01981]
115538734: 5S ribosomal RNA [K01981]
115538735: 5S ribosomal RNA [K01981]
115538736: 5S ribosomal RNA [K01981]
115538738: 5S ribosomal RNA [K01981]
115538739: 5S ribosomal RNA [K01981]
115538740: 5S ribosomal RNA [K01981]
115538741: 5S ribosomal RNA [K01981]
115538742: 5S ribosomal RNA [K01981]
115538743: 5S ribosomal RNA [K01981]
115538744: 5S ribosomal RNA [K01981]
115538745: 5S ribosomal RNA [K01981]
115538746: 5S ribosomal RNA [K01981]
115538747: 5S ribosomal RNA [K01981]
115538748: 5S ribosomal RNA [K01981]
115538749: 5S ribosomal RNA [K01981]
115538750: 5S ribosomal RNA [K01981]
115538751: 5S ribosomal RNA [K01981]
115538752: 5S ribosomal RNA [K01981]
115538753: 5S ribosomal RNA [K01981]
115538754: 5S ribosomal RNA [K01981]
115538755: 5S ribosomal RNA [K01981]
115538756: 5S ribosomal RNA [K01981]
115538757: 5S ribosomal RNA [K01981]
115538758: 5S ribosomal RNA [K01981]
115538759: 5S ribosomal RNA [K01981]
115538760: 5S ribosomal RNA [K01981]
115538768: 5S ribosomal RNA [K01981]
115538769: 5S ribosomal RNA [K01981]
115538770: 5S ribosomal RNA [K01981]
115538771: 5S ribosomal RNA [K01981]
115538772: 5S ribosomal RNA [K01981]
115538773: 5S ribosomal RNA [K01981]
115538774: 5S ribosomal RNA [K01981]
115538776: 5S ribosomal RNA [K01981]
115538777: 5S ribosomal RNA [K01981]
115538778: 5S ribosomal RNA [K01981]
115538779: 5S ribosomal RNA [K01981]
115538780: 5S ribosomal RNA [K01981]
115538782: 5S ribosomal RNA [K01981]
115538783: 5S ribosomal RNA [K01981]
115538784: 5S ribosomal RNA [K01981]
115538785: 5S ribosomal RNA [K01981]
115538786: 5S ribosomal RNA [K01981]
115538787: 5S ribosomal RNA [K01981]
115538798: 5S ribosomal RNA [K01981]
115538801: 5S ribosomal RNA [K01981]
115538802: 5S ribosomal RNA [K01981]
115538803: 5S ribosomal RNA [K01981]
115538804: 5S ribosomal RNA [K01981]
115538805: 5S ribosomal RNA [K01981]
115538806: 5S ribosomal RNA [K01981]
115538807: 5S ribosomal RNA [K01981]
115538808: 5S ribosomal RNA [K01981]
115538809: 5S ribosomal RNA [K01981]
115538810: 5S ribosomal RNA [K01981]
115538811: 5S ribosomal RNA [K01981]
115538812: 5S ribosomal RNA [K01981]
115538813: 5S ribosomal RNA [K01981]
115538814: 5S ribosomal RNA [K01981]
115538815: 5S ribosomal RNA [K01981]
115538816: 5S ribosomal RNA [K01981]
115538817: 5S ribosomal RNA [K01981]
115538819: 5S ribosomal RNA [K01981]
115538820: 5S ribosomal RNA [K01981]
115538821: 5S ribosomal RNA [K01981]
115538822: 5S ribosomal RNA [K01981]
115538823: 5S ribosomal RNA [K01981]
115538824: 5S ribosomal RNA [K01981]
115538825: 5S ribosomal RNA [K01981]
115538826: 5S ribosomal RNA [K01981]
115538827: 5S ribosomal RNA [K01981]
115538828: 5S ribosomal RNA [K01981]
115538830: 5S ribosomal RNA [K01981]
115538831: 5S ribosomal RNA [K01981]
115538832: 5S ribosomal RNA [K01981]
115538833: 5S ribosomal RNA [K01981]
115538834: 5S ribosomal RNA [K01981]
115538835: 5S ribosomal RNA [K01981]
115538836: 5S ribosomal RNA [K01981]
115538837: 5S ribosomal RNA [K01981]
115538838: 5S ribosomal RNA [K01981]
115538839: 5S ribosomal RNA [K01981]
115538840: 5S ribosomal RNA [K01981]
115538841: 5S ribosomal RNA [K01981]
115538842: 5S ribosomal RNA [K01981]
115538843: 5S ribosomal RNA [K01981]
115538844: 5S ribosomal RNA [K01981]
115538846: 5S ribosomal RNA [K01981]
115538847: 5S ribosomal RNA [K01981]
115538848: 5S ribosomal RNA [K01981]
115538849: 5S ribosomal RNA [K01981]
115538913: 5S ribosomal RNA [K01981]
115539023: 5S ribosomal RNA [K01981]
115539024: 5S ribosomal RNA [K01981]
115539025: 5S ribosomal RNA [K01981]
115539026: 5S ribosomal RNA [K01981]
115539027: 5S ribosomal RNA [K01981]
115539093: 5S ribosomal RNA [K01981]
115539094: 5S ribosomal RNA [K01981]
115539095: 5S ribosomal RNA [K01981]
115539096: 5S ribosomal RNA [K01981]
115539101: 5S ribosomal RNA [K01981]
115539106: 5S ribosomal RNA [K01981]
115539107: 5S ribosomal RNA [K01981]
115539108: 5S ribosomal RNA [K01981]
115539192: 5S ribosomal RNA [K01981]
115539244: 5S ribosomal RNA [K01981]
115539253: 5S ribosomal RNA [K01981]
115539264: 5S ribosomal RNA [K01981]
115539271: 5S ribosomal RNA [K01981]
115539272: 5S ribosomal RNA [K01981]
115539324: 5S ribosomal RNA [K01981]
115539325: 5S ribosomal RNA [K01981]
115539326: 5S ribosomal RNA [K01981]
115539327: 5S ribosomal RNA [K01981]
115539328: 5S ribosomal RNA [K01981]
115539329: 5S ribosomal RNA [K01981]
115539417: 5S ribosomal RNA [K01981]
115539499: 5S ribosomal RNA [K01981]
115543146: 5S ribosomal RNA [K01981]
115544574: 5S ribosomal RNA [K01981]
115544575: 5S ribosomal RNA [K01981]
115544576: 5S ribosomal RNA [K01981]
115544577: 5S ribosomal RNA [K01981]
115544578: 5S ribosomal RNA [K01981]
115544579: 5S ribosomal RNA [K01981]
115544580: 5S ribosomal RNA [K01981]
115544581: 5S ribosomal RNA [K01981]
115544582: 5S ribosomal RNA [K01981]
115544584: 5S ribosomal RNA [K01981]
115544585: 5S ribosomal RNA [K01981]
115544586: 5S ribosomal RNA [K01981]
115544587: 5S ribosomal RNA [K01981]
115544588: 5S ribosomal RNA [K01981]
115544589: 5S ribosomal RNA [K01981]
115544590: 5S ribosomal RNA [K01981]
115544591: 5S ribosomal RNA [K01981]
115544592: 5S ribosomal RNA [K01981]
115544593: 5S ribosomal RNA [K01981]
115544594: 5S ribosomal RNA [K01981]
115544595: 5S ribosomal RNA [K01981]
115544596: 5S ribosomal RNA [K01981]
115544597: 5S ribosomal RNA [K01981]
115544598: 5S ribosomal RNA [K01981]
115544600: 5S ribosomal RNA [K01981]
115544601: 5S ribosomal RNA [K01981]
115544602: 5S ribosomal RNA [K01981]
115544603: 5S ribosomal RNA [K01981]
115544604: 5S ribosomal RNA [K01981]
115544605: 5S ribosomal RNA [K01981]
115544606: 5S ribosomal RNA [K01981]
115544607: 5S ribosomal RNA [K01981]
115544608: 5S ribosomal RNA [K01981]
115544609: 5S ribosomal RNA [K01981]
115544610: 5S ribosomal RNA [K01981]
115544611: 5S ribosomal RNA [K01981]
115544612: 5S ribosomal RNA [K01981]
115544613: 5S ribosomal RNA [K01981]
115544614: 5S ribosomal RNA [K01981]
115544616: 5S ribosomal RNA [K01981]
115544617: 5S ribosomal RNA [K01981]
115544618: 5S ribosomal RNA [K01981]
115544628: 5S ribosomal RNA [K01981]
115544639: 5S ribosomal RNA [K01981]
115544640: 5S ribosomal RNA [K01981]
115544652: 5S ribosomal RNA [K01981]
115544664: 5S ribosomal RNA [K01981]
115544675: 5S ribosomal RNA [K01981]

Name of this pathway: Ribosome - Gadus morhua (Atlantic cod)
KEGG pathway gmh03010
Class: Genetic Information Processing > Translation
